Pathway: Circadian entrainment - Chionomys nivalis (European snow vole)
KEGG pathway cnl04713
Organism: Chionomys nivalis (European snow vole) (Eukaryotes > Animals > Mammals > Rodents)
Derived from the reference map by orthology, which does not show that the pathway is active here.
Only part of this genome's gene assignments is listed here.
Class: Organismal Systems > Environmental adaptation

Circadian entrainment is a fundamental property by which the period of the internal biological clock is entrained by recurring exogenous signals, such that the organism's endocrine and behavioral rhythms are synchronized to environmental cues. In mammals, a master clock is located in the suprachiasmatic nuclei (SCN) of the hypothalamus and may synchronize circadian oscillators in peripheral tissues. Light signal is the dominant synchronizer for master SCN clock. Downstream from the retina, glutamate and PACAP are released and trigger the activation of signal transduction cascades, including CamKII and nNOS activity, cAMP- and cGMP-dependent protein kinases, and mitogen-activated protein kinase (MAPK). Of non-photic entrainment, important phase shifting capabilities have been found for melatonin, which inhibits light-induced phase shifts through inhibition of adenylate cyclase (AC). Multiple entrainment pathways converge into CREB regulation. In turn, phosphorylated CREB activates clock gene expression.

Interactions and regulation (reference wiring, genes placed by orthology):
Key: -> activation, -| inhibition, => induced expression, =| repressed expression, --- binding, -+- dissociation, ..> indirect effect, -/- lost interaction, ... state change.
Itpr1 is linked to Nos1 and 130873132 [CALM] via Calcium cation
130873132 [CALM] -> Camk2b group (Camk2b, Camk2g, Camk2a, Camk2d)
Camk2b group -> Nos1 (phosphorylation)
Camk2b group -> Mapk1/Mapk3 (indirect effect)
Nos1 is linked to Mapk1/Mapk3 via Nitric oxide
Ryr1/Ryr2/Ryr3 is linked to Nos1 and 130873132 [CALM] via Calcium cation
Gnai1 group (Gnai1, Gnai2, Gnai3, Gnb1, Gnb4, Gnb5, Gng3, Gng4, Gng10, Gng14, Gng12, Gngt1, Gngt2, 130864579 [GNG5], 130876612 [GNG7], 130867342 [GNG10], 130888213 [GNG11]) -> Mapk1/Mapk3 (indirect effect)
L-Glutamate is linked to Gria1 group (Gria1, Gria2, Gria3, Gria4) and Grin1 group (Grin1, Grin2a, Grin2c, Grin2d) (relation type not given)
Grin1 group is linked to Nos1 and 130873132 [CALM] via Calcium cation
Grin1 group -> Cacna1g/Cacna1h/Cacna1i (indirect effect)
Cacna1g/Cacna1h/Cacna1i is linked to Nos1 and 130873132 [CALM] via Calcium cation
Gria1 group -> Grin1 group (indirect effect)
Grin1 group -> Cacna1c/Cacna1d (indirect effect)
Cacna1c/Cacna1d is linked to 130873132 [CALM] and Nos1 via Calcium cation
Nos1 is linked to Gucy1a1 group (Gucy1a1, Gucy1a2, Gucy1b1, 130885256 [GUCY1B]) via Nitric oxide
Gucy1a1 group is linked to Prkg1/Prkg2 via 3',5'-Cyclic GMP
Prkg1/Prkg2 -> Creb1 (indirect effect)
Creb1 => Per1; Fos
Adcyap1 -> Adcyap1r1
Adcyap1r1 -> Gnb1 group (Gnb1, Gnb4, Gnb5, Gng3, Gng4, Gng10, Gng14, Gng12, Gngt1, Gngt2, 130881613 [GNAS], 130864579 [GNG5], 130876612 [GNG7], 130867342 [GNG10], 130888213 [GNG11])
Gnb1 group -> Adcy1 group (Adcy1, Adcy2, Adcy3, Adcy4, Adcy5, Adcy6, Adcy7, Adcy8, Adcy9)
Adcy1 group is linked to Prkaca/Prkacb via 3',5'-Cyclic AMP
Prkaca/Prkacb -> Creb1 (phosphorylation)
Adcyap1r1 -> 130881613 [GNAS]
130881613 [GNAS] -> Adcy1 group
130881613 [GNAS] -+- Gnb4 group (Gnb1, Gnb4, Gnb5, Gng3, Gng4, Gng10, Gng14, Gng12, Gngt1, Gngt2, 130864579 [GNG5], 130876612 [GNG7], 130867342 [GNG10], 130888213 [GNG11])
Gnb4 group -> Mapk1/Mapk3 (indirect effect)
Melatonin is linked to Mtnr1a (relation type not given)
Mtnr1a -> Gnai1 group
Gnai1 group -| Adcy1 group
Gnai1 group -> Kcnj3 group (Kcnj3, Kcnj6, Kcnj9, Kcnj5)
Gnb5 group (Gnb1, Gnb4, Gnb5, Gng3, Gng4, Gng10, Gng14, Gng12, Gngt1, Gngt2, 130879335 [GNAQ], 130864579 [GNG5], 130876612 [GNG7], 130867342 [GNG10], 130888213 [GNG11]) -> Plcb3 group (Plcb3, Plcb4, Plcb1, Plcb2)
Plcb3 group is linked to Prkca/Prkcb/Prkcg via Diacylglycerol

Genes:
130873132: calmodulin-1-like [K02183]
Prkca (130876971): classical protein kinase C alpha type [K02677; EC 2.7.11.13]
Mtnr1a (130863179): melatonin receptor type 1A [K04285]
Prkaca (130863702): protein kinase A [K04345; EC 2.7.11.11]
Prkacb (130889394): protein kinase A [K04345; EC 2.7.11.11]
Gng14 (130863935): guanine nucleotide-binding protein G(I)/G(S)/G(O) subunit gamma-12 [K04347]
Gng12 (130885117): guanine nucleotide-binding protein G(I)/G(S)/G(O) subunit gamma-12 [K04347]
Mapk1 (130870805): mitogen-activated protein kinase 1/3 [K04371; EC 2.7.11.24]
Mapk3 (130879475): mitogen-activated protein kinase 1/3 [K04371; EC 2.7.11.24]
Fos (130883146): proto-oncogene protein c-fos [K04379]
Camk2b (130875433): calcium/calmodulin-dependent protein kinase (CaM kinase) II [K04515; EC 2.7.11.17]
Camk2g (130884638): calcium/calmodulin-dependent protein kinase (CaM kinase) II [K04515; EC 2.7.11.17]
Camk2a (130886462): calcium/calmodulin-dependent protein kinase (CaM kinase) II [K04515; EC 2.7.11.17]
Camk2d (130889692): calcium/calmodulin-dependent protein kinase (CaM kinase) II [K04515; EC 2.7.11.17]
Gnb1 (130883524): guanine nucleotide-binding protein G(I)/G(S)/G(T) subunit beta-1 [K04536]
Gnb4 (130865890): guanine nucleotide-binding protein subunit beta-4 [K04538]
Gnb5 (130873764): guanine nucleotide-binding protein subunit beta-5 [K04539]
Gng3 (130879631): guanine nucleotide-binding protein G(I)/G(S)/G(O) subunit gamma-3 [K04540]
Gng4 (130885746): guanine nucleotide-binding protein G(I)/G(S)/G(O) subunit gamma-4 [K04541]
130864579: guanine nucleotide-binding protein G(I)/G(S)/G(O) subunit gamma-5 [K04542]
130876612: guanine nucleotide-binding protein G(I)/G(S)/G(O) subunit gamma-7 [K04543]
130867342: guanine nucleotide-binding protein G(I)/G(S)/G(O) subunit gamma-10 [K04545]
Gng10 (130888047): guanine nucleotide-binding protein G(I)/G(S)/G(O) subunit gamma-10 [K04545]
130888213: guanine nucleotide-binding protein G(I)/G(S)/G(O) subunit gamma-11 [K04546]
Gngt1 (130885875): guanine nucleotide-binding protein G(T) subunit gamma-T1 [K04548]
Gngt2 (130877417): guanine nucleotide-binding protein G(I)/G(S)/G(O) subunit gamma-T2 [K04549]
Adcyap1r1 (130870167): pituitary adenylate cyclase-activating polypeptide type I receptor [K04587]
Gnai1 (130866963): guanine nucleotide-binding protein G(i) subunit alpha [K04630]
Gnai2 (130872781): guanine nucleotide-binding protein G(i) subunit alpha [K04630]
Gnai3 (130890223): guanine nucleotide-binding protein G(i) subunit alpha [K04630]
130881613: guanine nucleotide-binding protein G(s) subunit alpha [K04632]
130879335: guanine nucleotide-binding protein G(q) subunit alpha [K04634]
Cacna1c (130876870): voltage-dependent calcium channel L type alpha-1C [K04850]
Cacna1d (130875164): voltage-dependent calcium channel L type alpha-1D [K04851]
Cacna1g (130877261): voltage-dependent calcium channel T type alpha-1G [K04854]
Cacna1h (130878592): voltage-dependent calcium channel T type alpha-1H [K04855]
Cacna1i (130888473): voltage-dependent calcium channel T type alpha-1I [K04856]
Itpr1 (130869356): inositol 1,4,5-triphosphate receptor type 1 [K04958]
Ryr1 (130869337): ryanodine receptor 1 [K04961]
Ryr2 (130885951): ryanodine receptor 2 [K04962]
Ryr3 (130881122): ryanodine receptor 3 [K04963]
Kcnj3 (130864914): potassium inwardly-rectifying channel subfamily J member 3 [K04997]
Kcnj5 (130873282): potassium inwardly-rectifying channel subfamily J member 5 [K04999]
Kcnj6 (130871034): potassium inwardly-rectifying channel subfamily J member 6 [K05000]
Kcnj9 (130875083): potassium inwardly-rectifying channel subfamily J member 9 [K05002]
Gria1 (130877133): glutamate receptor 1 [K05197]
Gria2 (130866022): glutamate receptor 2 [K05198]
Gria3 (130868241): glutamate receptor 3 [K05199]
Gria4 (130873234): glutamate receptor 4 [K05200]
Grin1 (130864812): glutamate receptor ionotropic, NMDA 1 [K05208]
Grin2a (130876900): glutamate receptor ionotropic, NMDA 2A [K05209]
Grin2c (130876809): glutamate receptor ionotropic, NMDA 2C [K05211]
Grin2d (130868909): glutamate receptor ionotropic, NMDA 2D [K05212]
Adcyap1 (130866987): pituitary adenylate cyclase-activating polypeptide [K05262]
Plcb3 (130879697): phosphatidylinositol phospholipase C, beta [K05858; EC 3.1.4.11]
Plcb4 (130881153): phosphatidylinositol phospholipase C, beta [K05858; EC 3.1.4.11]
Plcb1 (130881178): phosphatidylinositol phospholipase C, beta [K05858; EC 3.1.4.11]
Plcb2 (130881701): phosphatidylinositol phospholipase C, beta [K05858; EC 3.1.4.11]
Creb1 (130864321): cyclic AMP-responsive element-binding protein 1 [K05870]
Prkg1 (130879118): cGMP-dependent protein kinase 1 [K07376; EC 2.7.11.12]
Adcy1 (130875491): adenylate cyclase 1 [K08041; EC 4.6.1.1]
Adcy2 (130887307): adenylate cyclase 2 [K08042; EC 4.6.1.1]
Adcy3 (130873203): adenylate cyclase 3 [K08043; EC 4.6.1.1]
Adcy4 (130885219): adenylate cyclase 4 [K08044; EC 4.6.1.1]
Adcy5 (130871078): adenylate cyclase 5 [K08045; EC 4.6.1.1]
Adcy6 (130888520): adenylate cyclase 6 [K08046; EC 4.6.1.1]
Adcy7 (130863342): adenylate cyclase 7 [K08047; EC 4.6.1.1]
Adcy8 (130888580): adenylate cyclase 8 [K08048; EC 4.6.1.1]
Adcy9 (130876878): adenylate cyclase 9 [K08049; EC 4.6.1.1]
Gucy1a1 (130865995): guanylate cyclase soluble subunit alpha [K12318; EC 4.6.1.2]
Gucy1a2 (130872822): guanylate cyclase soluble subunit alpha [K12318; EC 4.6.1.2]
Gucy1b1 (130865929): guanylate cyclase soluble subunit beta [K12319; EC 4.6.1.2]
130885256: guanylate cyclase soluble subunit beta [K12319; EC 4.6.1.2]
Nos1 (130871059): nitric-oxide synthase, brain [K13240; EC 1.14.13.39]
Prkg2 (130876450): cGMP-dependent protein kinase 2 [K19477; EC 2.7.11.12]
Prkcb (130879156): classical protein kinase C beta type [K19662; EC 2.7.11.13]
Prkcg (130869888): classical protein kinase C gamma type [K19663; EC 2.7.11.13]
Per1 (130876917): period circadian protein 1 [K21944]
